Organism: Parenemella sanctibonifatiensis. Proteins placed by automatic annotation (unreviewed entries).

Member: tRNA (guanine(46)-N(7))-methyltransferase (EC 2.1.1.33). Genes: trmB (CGZ91_12620, A0A255ECA4)
  guanosine(46) in tRNA + S-adenosyl-L-methionine = N(7)-methylguanosine(46) in tRNA + S-adenosyl-L-homocysteine [RHEA:42708]

Pathway: N(7)-methylguanine-tRNA biosynthesis (trna modification) in Parenemella sanctibonifatiensis.
